Riboflavin biosynthesis in Affinirhizobium straminoryzae

Class: Cofactor biosynthesis. Proteins placed by automatic annotation (unreviewed entries).

Sub-pathway: 2-hydroxy-3-oxobutyl phosphate from D-ribulose 5-phosphate
Step 1 of 1: 3,4-dihydroxy-2-butanone-4-phosphate synthase (EC 4.1.99.12). Genes: ribB (FNA46_19655, A0A549T1C3)
  D-ribulose 5-phosphate = (2S)-2-hydroxy-3-oxobutyl phosphate + formate + H(+) [RHEA:18457]

Sub-pathway: 5-amino-6-(D-ribitylamino)uracil from GTP
Step 1 of 4: GTP cyclohydrolase II (EC 3.5.4.25). Genes: ribA (FNA46_14215, A0A549T7E2)
  GTP + 4 H2O = 2,5-diamino-6-hydroxy-4-(5-phosphoribosylamino)-pyrimidine + formate + 2 phosphate + 3 H(+) [RHEA:23704]
Step 2 of 4: diaminohydroxyphosphoribosylaminopyrimidine deaminase (EC 3.5.4.26); 5-amino-6-(5-phosphoribosylamino)uracil reductase (EC 1.1.1.193). Genes: ribD (FNA46_12395, A0A549T9I2)
  2,5-diamino-6-hydroxy-4-(5-phosphoribosylamino)-pyrimidine + H2O + H(+) = 5-amino-6-(5-phospho-D-ribosylamino)uracil + NH4(+) [RHEA:21868]
  5-amino-6-(5-phospho-D-ribitylamino)uracil + NADP(+) = 5-amino-6-(5-phospho-D-ribosylamino)uracil + NADPH + H(+) [RHEA:17845]

Sub-pathway: riboflavin from 2-hydroxy-3-oxobutyl phosphate and 5-amino-6-(D-ribitylamino)uracil
Step 1 of 2: 6,7-dimethyl-8-ribityllumazine synthase (EC 2.5.1.78). Genes: ribH (FNA46_12375, A0A549T9I5)
  (2S)-2-hydroxy-3-oxobutyl phosphate + 5-amino-6-(D-ribitylamino)uracil = 6,7-dimethyl-8-(1-D-ribityl)lumazine + phosphate + 2 H2O + H(+) [RHEA:26152]
